A KEGG organism pathway
Organism: Streptomyces galilaeus (Prokaryotes > Bacteria > Actinomycetota > Streptomyces)
Genes are placed on KEGG's reference pathway by orthology. The organism may not use every step.

Reaction sequence 1:
Step 1: L-Methionine => S-Adenosyl-L-methionine. Orthophosphate + Diphosphate + S-Adenosyl-L-methionine <=> ATP + L-Methionine + H2O (R00177, EC 2.5.1.6). Catalysed by S-adenosylmethionine synthetase: CP966_05715, CP966_15245.
Step 2: S-Adenosyl-L-methionine => S-Adenosyl-L-homocysteine. S-Adenosyl-L-methionine + DNA cytosine <=> S-Adenosyl-L-homocysteine + 5-Methylcytosine in DNA (R04858, EC 2.1.1.37). Catalysed by DNA (cytosine-5)-methyltransferase 1: CP966_13630, CP966_13635.
Step 3: S-Adenosyl-L-homocysteine => L-Homocysteine. S-Adenosyl-L-homocysteine + H2O <=> Adenosine + L-Homocysteine (R00192, EC 3.13.2.1). Catalysed by adenosylhomocysteinase: CP966_14395.
Step 4: L-Serine + L-Homocysteine => L-Cystathionine. L-Serine + L-Homocysteine <=> L-Cystathionine + H2O (R01290, EC 4.2.1.22). Catalysed by cystathionine beta-synthase: CP966_14720.

Reaction sequence 2 (genes listed for only part of it):
Step 1: L-Methionine => S-Adenosyl-L-methionine. Reaction R00177 (CP966_05715, CP966_15245), as in step 1 of reaction sequence 1.
Step 2: S-Adenosyl-L-methionine => S-Adenosylmethioninamine. S-Adenosyl-L-methionine + H+ <=> S-Adenosylmethioninamine + CO2 (R00178, EC 4.1.1.50). Catalysed by S-adenosylmethionine decarboxylase: CP966_12760.
Step 3: S-Adenosylmethioninamine => 5'-Methylthioadenosine. S-Adenosylmethioninamine + Putrescine <=> 5'-Methylthioadenosine + Spermidine (R01920, EC 2.5.1.16). Catalysed by spermidine synthase: CP966_19570, CP966_04315.
Step 4: 5'-Methylthioadenosine => 5-Methylthio-D-ribose. Reaction R01401. No gene is listed for this step.
Step 5: 5-Methylthio-D-ribose => S-Methyl-5-thio-D-ribose 1-phosphate. ATP + 5-Methylthio-D-ribose <=> ADP + S-Methyl-5-thio-D-ribose 1-phosphate (R04143, EC 2.7.1.100). Catalysed by 5-methylthioribose kinase: mtnK (CP966_06765).
  Alternative to steps 4-5: 5'-Methylthioadenosine => S-Methyl-5-thio-D-ribose 1-phosphate. 5'-Methylthioadenosine + Orthophosphate <=> Adenine + S-Methyl-5-thio-D-ribose 1-phosphate (R01402, EC 2.4.2.28). Catalysed by 5'-methylthioadenosine phosphorylase: CP966_15390; purine-nucleoside/S-methyl-5'-thioadenosine phosphorylase / adenosine deaminase: pgeF (CP966_09240).
Step 6: S-Methyl-5-thio-D-ribose 1-phosphate <=> S-Methyl-5-thio-D-ribulose 1-phosphate (R04420, EC 5.3.1.23). Catalysed by methylthioribose-1-phosphate isomerase: mtnA (CP966_06800), mtnA (CP966_14330).
Step 7: S-Methyl-5-thio-D-ribulose 1-phosphate => 2,3-Diketo-5-methylthiopentyl-1-phosphate. S-Methyl-5-thio-D-ribulose 1-phosphate <=> 2,3-Diketo-5-methylthiopentyl-1-phosphate + H2O (R07392, EC 4.2.1.109). Catalysed by methylthioribulose-1-phosphate dehydratase: mtnB (CP966_06795).
Step 8: 2,3-Diketo-5-methylthiopentyl-1-phosphate => 2-Hydroxy-3-keto-5-methylthiopentenyl-1-phosphate. Reaction R07393. No gene is listed for this step.
Step 9: 2-Hydroxy-3-keto-5-methylthiopentenyl-1-phosphate => 1,2-Dihydroxy-5-(methylthio)pent-1-en-3-one. Reaction R07394. No gene is listed for this step.
  Alternative to steps 8-9: 2,3-Diketo-5-methylthiopentyl-1-phosphate => 1,2-Dihydroxy-5-(methylthio)pent-1-en-3-one. 2,3-Diketo-5-methylthiopentyl-1-phosphate + H2O <=> 1,2-Dihydroxy-5-(methylthio)pent-1-en-3-one + Orthophosphate (R07395, EC 3.1.3.77). Catalysed by enolase-phosphatase E1: mtnC (CP966_06790).
Step 10: 1,2-Dihydroxy-5-(methylthio)pent-1-en-3-one => 4-Methylthio-2-oxobutanoic acid. 1,2-Dihydroxy-5-(methylthio)pent-1-en-3-one + Oxygen <=> 4-Methylthio-2-oxobutanoic acid + Formate (R07364, EC 1.13.11.54). Catalysed by 1,2-dihydroxy-3-keto-5-methylthiopentene dioxygenase: CP966_06785.
Step 11: 4-Methylthio-2-oxobutanoic acid => L-Methionine. Reaction R07396 or R12507. No gene is listed for this step.

Reaction sequence 3 (genes listed for only part of it):
Step 1: L-Aspartate => 4-Phospho-L-aspartate. ATP + L-Aspartate <=> ADP + 4-Phospho-L-aspartate (R00480, EC 2.7.2.4). Catalysed by aspartate kinase: CP966_19785.
Step 2: 4-Phospho-L-aspartate => L-Aspartate 4-semialdehyde. L-Aspartate 4-semialdehyde + Orthophosphate + NADP+ <=> 4-Phospho-L-aspartate + NADPH + H+ (R02291, EC 1.2.1.11). Catalysed by aspartate-semialdehyde dehydrogenase: CP966_19790, CP966_12415.
Step 3: L-Aspartate 4-semialdehyde <=> L-Homoserine. L-Homoserine + NAD+ <=> L-Aspartate 4-semialdehyde + NADH + H+ (R01773, EC 1.1.1.3). Catalysed by homoserine dehydrogenase: CP966_24825. Alternatively: L-Homoserine + NADP+ <=> L-Aspartate 4-semialdehyde + NADPH + H+ (R01775, EC 1.1.1.3). Catalysed by homoserine dehydrogenase: CP966_24825.
Step 4: L-Homoserine <=> O-Succinyl-L-homoserine. Reaction R01777. No gene is listed for this step.
Step 5: O-Succinyl-L-homoserine => L-Cystathionine. O-Succinyl-L-homoserine + L-Cysteine <=> L-Cystathionine + Succinate (R03260, EC 2.5.1.48). Catalysed by cystathionine gamma-synthase: CP966_23125.
Step 6: From the product of step 3: L-Homoserine => O-Phospho-L-homoserine. ATP + L-Homoserine <=> ADP + O-Phospho-L-homoserine (R01771, EC 2.7.1.39). Catalysed by homoserine kinase: CP966_24835.
Step 7: O-Phospho-L-homoserine => L-Cystathionine. Reaction R13363. No gene is listed for this step.
Step 8: L-Cystathionine => L-Homocysteine. L-Cystathionine + H2O <=> L-Homocysteine + Ammonia + Pyruvate (R01286, EC 4.4.1.13). Catalysed by cysteine-S-conjugate beta-lyase: CP966_32915.
Step 9: L-Homocysteine => L-Methionine. 5-Methyltetrahydrofolate + L-Homocysteine <=> Tetrahydrofolate + L-Methionine (R00946, EC 2.1.1.13). Catalysed by 5-methyltetrahydrofolate--homocysteine methyltransferase: metH (CP966_06740).

Further reactions:
  L-Cystathionine <=> L-Cysteine. L-Cystathionine + H2O <=> L-Cysteine + Ammonia + 2-Oxobutanoate (R01001, EC 4.4.1.1). Catalysed by cystathionine gamma-lyase: CP966_18050.
  O-Acetyl-L-serine + Hydrogen sulfide => L-Cysteine. O-Acetyl-L-serine + Hydrogen sulfide <=> L-Cysteine + Acetate (R00897, EC 2.5.1.47). Catalysed by cysteine synthase: CP966_03050.
  L-Methionine => Methanethiol. L-Methionine + H2O <=> Methanethiol + Ammonia + 2-Oxobutanoate (R00654, EC 4.4.1.11). Catalysed by methionine-gamma-lyase: CP966_04725.
  1,2-Dihydroxy-5-(methylthio)pent-1-en-3-one => 3-(Methylthio)propanoate. 1,2-Dihydroxy-5-(methylthio)pent-1-en-3-one + Oxygen <=> 3-(Methylthio)propanoate + Formate + CO (R07363, EC 1.13.11.53). Catalysed by 1,2-dihydroxy-3-keto-5-methylthiopentene dioxygenase: CP966_06785.
  L-Homocysteine => L-Methionine. S-Methyl-L-methionine + L-Homocysteine <=> 2 L-Methionine (R11063, EC 2.1.1.10). Catalysed by homocysteine S-methyltransferase: CP966_28680.
  O-Acetyl-L-homoserine => L-Homocysteine. O-Acetyl-L-homoserine + Thiosulfate + Thioredoxin + H+ <=> L-Homocysteine + Sulfite + Thioredoxin disulfide + Acetate (R02026). Catalysed by cystathionine gamma-synthase: CP966_23125.
  O-Acetyl-L-homoserine => L-Cystathionine. O-Acetyl-L-homoserine + L-Cysteine <=> L-Cystathionine + Acetate (R03217, EC 2.5.1.48). Catalysed by cystathionine gamma-synthase: CP966_23125.
  O-Succinyl-L-homoserine => 2-Oxobutanoate. O-Succinyl-L-homoserine + H2O <=> 2-Oxobutanoate + Succinate + Ammonia (R00999, EC 2.5.1.48). Catalysed by cystathionine gamma-synthase: CP966_23125.
  2-Oxobutanoate <=> (S)-2-Aminobutanoate. (S)-2-Aminobutanoate + 2-Oxoglutarate <=> 2-Oxobutanoate + L-Glutamate (R10991, EC 2.6.1.42). Catalysed by branched-chain amino acid aminotransferase: CP966_06105, CP966_25765.
  (S)-2-Aminobutanoate => gamma-L-Glutamyl-L-2-aminobutyrate. ATP + L-Glutamate + (S)-2-Aminobutanoate <=> ADP + Orthophosphate + gamma-L-Glutamyl-L-2-aminobutyrate (R10993, EC 6.3.2.2). Catalysed by glutamate---cysteine ligase: egtA (CP966_32095).
  O-Succinyl-L-homoserine => L-Homocysteine. O-Succinyl-L-homoserine + Hydrogen sulfide <=> L-Homocysteine + Succinate (R01288, EC 2.5.1.48). Catalysed by cystathionine gamma-synthase: CP966_23125.
  L-Cysteine <=> Pyruvate. L-Cysteine + H2O <=> Hydrogen sulfide + Pyruvate + Ammonia (R00782, EC 4.4.1.1, 4.4.1.13). Catalysed by cystathionine gamma-lyase: CP966_18050; cysteine-S-conjugate beta-lyase: CP966_32915.
  3-Sulfino-L-alanine => 3-Sulfinylpyruvate. 3-Sulfino-L-alanine + 2-Oxoglutarate <=> 3-Sulfinylpyruvate + L-Glutamate (R02619, EC 2.6.1.1). Catalysed by aspartate aminotransferase: CP966_21750.
  Mercaptopyruvate => Pyruvate. Mercaptopyruvate + Thioredoxin <=> Hydrogen sulfide + Pyruvate + Thioredoxin disulfide (R03105, EC 2.8.1.2). Catalysed by thiosulfate/3-mercaptopyruvate sulfurtransferase: CP966_16895, CP966_27400.
  L-Cysteine <=> Mercaptopyruvate. L-Cysteine + 2-Oxoglutarate <=> Mercaptopyruvate + Glutamate (R00896, EC 2.6.1.1). Catalysed by aspartate aminotransferase: CP966_21750.
  L-Cysteate <=> 3-Sulfopyruvate. L-Cysteate + 2-Oxoglutarate <=> 3-Sulfopyruvate + L-Glutamate (R02433, EC 2.6.1.1). Catalysed by aspartate aminotransferase: CP966_21750.
  L-Cystine => Thiocysteine. L-Cystine + H2O <=> Pyruvate + Ammonia + Thiocysteine (R02408, EC 4.4.1.1, 4.4.1.13). Catalysed by cystathionine gamma-lyase: CP966_18050; cysteine-S-conjugate beta-lyase: CP966_32915.
  L-Serine => Dehydroalanine. L-Serine <=> Dehydroalanine + H2O (R00590, EC 4.3.1.17). Catalysed by L-serine dehydratase: CP966_25465.
  O-Phospho-L-serine <=> 3-Phosphonooxypyruvate. O-Phospho-L-serine + 2-Oxoglutarate <=> 3-Phosphonooxypyruvate + L-Glutamate (R04173, EC 2.6.1.52). Catalysed by phosphoserine aminotransferase: serC (CP966_16150).
  3-Phosphonooxypyruvate <=> 3-Phospho-D-glycerate. 3-Phospho-D-glycerate + NAD+ <=> 3-Phosphonooxypyruvate + NADH + H+ (R01513, EC 1.1.1.95). Catalysed by D-3-phosphoglycerate dehydrogenase / 2-oxoglutarate reductase: CP966_25700.
  O-Phospho-L-serine => L-Cysteine. O-Phospho-L-serine + Hydrogen sulfide <=> L-Cysteine + Orthophosphate (R07274, EC 2.5.1.47). Catalysed by cysteine synthase: CP966_03050.
  O-Phospho-L-serine => S-Sulfo-L-cysteine. O-Phospho-L-serine + Thiosulfate <=> S-Sulfo-L-cysteine + Orthophosphate (R12092, EC 2.8.5.1). Catalysed by S-sulfo-L-cysteine synthase (3-phospho-L-serine-dependent): CP966_04205.
  1-Aminocyclopropane-1-carboxylate => 2-Oxobutanoate. 1-Aminocyclopropane-1-carboxylate + H2O <=> 2-Oxobutanoate + Ammonia (R00997, EC 3.5.99.7). Catalysed by 1-aminocyclopropane-1-carboxylate deaminase: CP966_08180, CP966_24400.
  (2R)-3-Sulfolactate <=> 3-Sulfopyruvate. (2R)-3-Sulfolactate + NAD+ <=> 3-Sulfopyruvate + NADH + H+ (R07136, EC 1.1.1.37). Catalysed by malate dehydrogenase: CP966_22495.

This pathway is Cysteine and methionine metabolism - Streptomyces galilaeus.
KEGG pathway sgal00270
Class: Metabolism > Amino acid metabolism

Cysteine and methionine are sulfur-containing amino acids. Cysteine is synthesized from serine through different pathways in different organism groups. In bacteria and plants, cysteine is converted from serine (via acetylserine) by transfer of hydrogen sulfide. In animals, methionine-derived homocysteine is used as sulfur source and its condensation product with serine (cystathionine) is converted to cysteine. Cysteine is metabolized to pyruvate in multiple routes. Methionine is an essential amino acid, which animals cannot synthesize. In bacteria and plants, methionine is synthesized from aspartate. S-Adenosylmethionine (SAM), synthesized from methionine and ATP, is a methyl group donor in many important transfer reactions including DNA methylation for regulation of gene expression. SAM may also be used to regenerate methionine in the methionine salvage pathway.

Modules complete in this genome:
  Methionine degradation (M00035)
  Cysteine biosynthesis, homocysteine + serine => cysteine (M00338)
